Organism: Musa acuminata
Source: MapMan bin assignment (PLAZA 5.0)

Genes assigned to this bin (2):
- Ma08_g26230
- Ma03_g25820

MapMan bin: Protein biosynthesis > aminoacyl-tRNA synthetase activities > glutamate-tRNA ligase
Identifier: 17.2.7
Parent bin: Protein biosynthesis > aminoacyl-tRNA synthetase activities
